A KEGG organism pathway
Organism: Pseudoalteromonas shioyasakiensis (Prokaryotes > Bacteria > other Gammaproteobacteria > Pseudoalteromonas)
Genes are placed on KEGG's reference pathway by orthology. The organism may not use every step.

## Interactions and regulation (reference wiring, genes placed by orthology)
KQ246_19230 [nagZ] indirectly inhibits KQ246_14845 [blaI].
KQ246_05370 [ompF] activates beta-Lactam antibiotics.
beta-Lactam antibiotics inhibits mrdA and the complex of KQ246_18650 [acrB]/KQ246_11060 [acrB] + KQ246_18645 [acrA] group (KQ246_18645 [acrA], KQ246_04665 [acrA], KQ246_08815 [acrA], KQ246_11055 [acrA], KQ246_11715 [acrA]) + tolC/KQ246_10040 [oprM]/KQ246_11700 [oprM].
beta-Lactam antibiotics indirectly activates KQ246_01230 [ampG].
KQ246_01230 [ampG] indirectly activates KQ246_19230 [nagZ].
bla inhibits beta-Lactam antibiotics.

## Genes
KQ246_05370: porin [K09476]
KQ246_01230: MFS transporter [K08218]
KQ246_19230: glycoside hydrolase family 3 protein [K01207; EC 3.2.1.52]
KQ246_14845: BlaI/MecI/CopY family transcriptional regulator [K02171]
KQ246_18645: efflux RND transporter periplasmic adaptor subunit [K03585]
KQ246_04665: efflux RND transporter periplasmic adaptor subunit [K03585]
KQ246_08815: efflux RND transporter periplasmic adaptor subunit [K03585]
KQ246_11055: efflux RND transporter periplasmic adaptor subunit [K03585]
KQ246_11715: efflux RND transporter periplasmic adaptor subunit [K03585]
KQ246_18650: efflux RND transporter permease subunit [K18138]
KQ246_11060: efflux RND transporter permease subunit [K18138]
KQ246_10040: efflux transporter outer membrane subunit [K18139]
KQ246_11700: efflux transporter outer membrane subunit [K18139]
tolC (KQ246_00515): outer membrane channel protein TolC [K12340]
mrdA (KQ246_08025): penicillin-binding protein 2 [K05515; EC 3.4.16.4]
bla (KQ246_20085): subclass B1 metallo-beta-lactamase [K17837; EC 3.5.2.6]

This pathway is beta-Lactam resistance - Pseudoalteromonas shioyasakiensis.
KEGG pathway psho01501
Class: Human Diseases > Drug resistance: antimicrobial
